Peptidoglycan biosynthesis in Alteribacter keqinensis

Class: Cell wall biogenesis. Proteins placed by automatic annotation (unreviewed entries).

Member: D-alanine--D-alanine ligase (EC 6.3.2.4). Genes: ddl (EBO34_05005, A0A3M7TUH3)
  2 D-alanine + ATP = D-alanyl-D-alanine + ADP + phosphate + H(+) [RHEA:11224]
Member: UDP-N-acetylmuramate dehydrogenase (EC 1.3.1.98). Genes: murB (EBO34_05030, A0A3M7TVM2), murB (EBO34_07055, A0A3M7TYC9)
  UDP-N-acetyl-alpha-D-muramate + NADP(+) = UDP-N-acetyl-3-O-(1-carboxyvinyl)-alpha-D-glucosamine + NADPH + H(+) [RHEA:12248]
Member: glutamate racemase (EC 5.1.1.3). Genes: racE (EBO34_12735, A0A3M7TPM2), racE (EBO34_10105, A0A3M7TZI0)
  L-glutamate = D-glutamate [RHEA:12813]
Member: UDP-N-acetylmuramoyl-L-alanine--D-glutamate ligase (EC 6.3.2.9). Genes: murD (EBO34_07065, A0A3M7TWP2)
  UDP-N-acetyl-alpha-D-muramoyl-L-alanine + D-glutamate + ATP = UDP-N-acetyl-alpha-D-muramoyl-L-alanyl-D-glutamate + ADP + phosphate + H(+) [RHEA:16429]
Member: UDP-N-acetylglucosamine 1-carboxyvinyltransferase (EC 2.5.1.7). Genes: murA (EBO34_13900, A0A3M7TQF0), murA (EBO34_14130, A0A3M7TQI8)
  phosphoenolpyruvate + UDP-N-acetyl-alpha-D-glucosamine = UDP-N-acetyl-3-O-(1-carboxyvinyl)-alpha-D-glucosamine + phosphate [RHEA:18681]
Member: UDP-N-acetylmuramate--L-alanine ligase (EC 6.3.2.8). Genes: murC (EBO34_10780, A0A3M7TYM6)
  UDP-N-acetyl-alpha-D-muramate + L-alanine + ATP = UDP-N-acetyl-alpha-D-muramoyl-L-alanine + ADP + phosphate + H(+) [RHEA:23372]
Member: UDP-N-acetylmuramoyl-L-alanyl-D-glutamate--2,6-diaminopimelate ligase (EC 6.3.2.13). Genes: murE (EBO34_07080, A0A3M7TZ98)
  UDP-N-acetyl-alpha-D-muramoyl-L-alanyl-D-glutamate + meso-2,6-diaminopimelate + ATP = UDP-N-acetyl-alpha-D-muramoyl-L-alanyl-gamma-D-glutamyl-meso-2,6-diaminopimelate + ADP + phosphate + H(+) [RHEA:23676]
Member: UDP-N-acetylmuramoyl-tripeptide--D-alanyl-D-alanine ligase (EC 6.3.2.10). Genes: murF (EBO34_07075, A0A3M7TWN3)
  D-alanyl-D-alanine + UDP-N-acetyl-alpha-D-muramoyl-L-alanyl-gamma-D-glutamyl-meso-2,6-diaminopimelate + ATP = UDP-N-acetyl-alpha-D-muramoyl-L-alanyl-gamma-D-glutamyl-meso-2,6-diaminopimeloyl-D-alanyl-D-alanine + ADP + phosphate + H(+) [RHEA:28374]
Member: phospho-N-acetylmuramoyl-pentapeptide-transferase (EC 2.7.8.13). Genes: mraY (EBO34_07070, A0A3M7TVL7)
  UDP-N-acetyl-alpha-D-muramoyl-L-alanyl-gamma-D-glutamyl-meso-2,6-diaminopimeloyl-D-alanyl-D-alanine + di-trans,octa-cis-undecaprenyl phosphate = di-trans,octa-cis-undecaprenyl diphospho-N-acetyl-alpha-D-muramoyl-L-alanyl-D-glutamyl-meso-2,6-diaminopimeloyl-D-alanyl-D-alanine + UMP [RHEA:28386]
Member: undecaprenyldiphospho-muramoylpentapeptide beta-N-acetylglucosaminyltransferase (EC 2.4.1.227). Genes: murG (EBO34_01025, A0A3M7TT14)
  di-trans,octa-cis-undecaprenyl diphospho-N-acetyl-alpha-D-muramoyl-L-alanyl-D-glutamyl-meso-2,6-diaminopimeloyl-D-alanyl-D-alanine + UDP-N-acetyl-alpha-D-glucosamine = di-trans,octa-cis-undecaprenyl diphospho-[N-acetyl-alpha-D-glucosaminyl-(1->4)]-N-acetyl-alpha-D-muramoyl-L-alanyl-D-glutamyl-meso-2,6-diaminopimeloyl-D-alanyl-D-alanine + UDP + H(+) [RHEA:31227]
Other members. Genes: EBO34_20320 (A0A3M7TKG4), EBO34_12690 (A0A3M7TQP0), EBO34_00350 (A0A3M7TSQ0), EBO34_02855 (A0A3M7TTG1), EBO34_03375 (A0A3M7TTP0), EBO34_00230 (A0A3M7TTX5), EBO34_04885 (A0A3M7TWX5), EBO34_07090 (A0A3M7TXR9), EBO34_03650 (A0A3M7TY77), EBO34_07085 (A0A3M7U0E3)
